MapMan bin: RNA biosynthesis > RNA polymerase II-dependent transcription > transcription initiation > TFIIf basal transcription factor heterodimer > subunit beta
Species: Brassica oleracea
Database: MapMan bin assignment (PLAZA 5.0)
Identifier: 15.3.3.4.2
Parent bin: RNA biosynthesis > RNA polymerase II-dependent transcription > transcription initiation > TFIIf basal transcription factor heterodimer

Genes assigned to this bin (6):
BolC2t09299H, BolC5t30528H, BolC6t38379H, BolC7t45203H, BolC7t45205H, BolC8t50371H
